Carbohydrate-active enzymes of one genome, by CAZy family (locus or protein name [GenBank protein]).
Glycoside Hydrolases (GH) in 46 proteins; GlycosylTransferases (GT) in 76 proteins; Polysaccharide Lyases (PL) in 4 proteins; Carbohydrate Esterases (CE) in 3 proteins; Auxiliary Activitys (AA) in 1 proteins; Carbohydrate-Binding Modules (CBM) in 31 proteins

GH1 (1): BHS06_29875 [QDE92851.1]
GH3 (1): BHS06_31365 [QDE93122.1]
GH5 (1): BHS06_19055 [QDE90896.1]
GH13 (4): BHS06_17290 [QDE90573.1]; BHS06_17240 [QDE90564.1]; BHS06_07275 [QDE93979.1]; BHS06_17245 [QDE90565.1]
GH13+CBM20 (1): BHS06_25305 [QDE92030.1]
GH15 (4): BHS06_29185 [QDE92726.1]; BHS06_00205 [QDE87491.1]; BHS06_33925 [QDE93587.1]; BHS06_35265 [QDE93820.1]
GH16+CBM61 (1): BHS06_22770 [QDE91574.1]
GH18 (1): BHS06_09960 [QDE89252.1]
GH23 (8): BHS06_30200 [QDE92911.1]; BHS06_13970 [QDE89980.1]; BHS06_15550 [QDE90269.1]; BHS06_21710 [QDE91384.1]; BHS06_00560 [QDE87554.1]; BHS06_18875 [QDE90862.1]; BHS06_15635 [QDE90285.1]; BHS06_01030 [QDE87638.1]
GH23+CBM50+CBM50+CBM50 (1): BHS06_26765 [QDE92287.1]
GH43 (1): BHS06_24700 [QDE94216.1]
GH44 (1): BHS06_35435 [QDE94379.1]
GH57 (1): BHS06_13530 [QDE89902.1]
GH77 (2): BHS06_30655 [QDE92991.1]; BHS06_02510 [QDE87905.1]
GH102 (1): BHS06_34790 [QDE93739.1]
GH123 (1): BHS06_11725 [QDE89577.1]
GH171 (1): BHS06_19690 [QDE91011.1]
GH183+CBMnc+CBMnc (1): BHS06_21600 [QDE91365.1]
GH186 (1): BHS06_10410 [QDE89330.1]
GH191 (1): BHS06_29730 [QDE92825.1]
GHnc (1): BHS06_34840 [QDE93748.1]
GT1 (3): BHS06_06635 [QDE88675.1]; BHS06_01470 [QDE87719.1]; BHS06_02810 [QDE87960.1]
GT2 (21): BHS06_32170 [QDE93271.1]; BHS06_16160 [QDE90381.1]; BHS06_27005 [QDE92331.1]; BHS06_29685 (fragment) [QDE92816.1]; BHS06_21655 [QDE91375.1]; BHS06_35335 [QDE93833.1]; BHS06_04915 [QDE88353.1]; BHS06_25270 [QDE92023.1]; BHS06_10400 [QDE89328.1]; BHS06_04980 [QDE88366.1]; BHS06_35425 [QDE93850.1]; BHS06_04200 [QDE88216.1]; BHS06_16230 [QDE90394.1]; BHS06_21665 [QDE91377.1]; BHS06_25115 [QDE91996.1]; BHS06_06715 [QDE88691.1]; BHS06_29700 [QDE92819.1]; BHS06_08550 [QDE89004.1]; BHS06_22260 [QDE91478.1]; BHS06_10290 [QDE89309.1]; BHS06_04975 [QDE88365.1]
GT2+GT2+GT4 (1): BHS06_21675 [QDE91379.1]
GT4 (28): BHS06_25100 [QDE94221.1]; BHS06_10310 [QDE94036.1]; BHS06_35395 [QDE93845.1]; BHS06_13175 [QDE89836.1]; BHS06_04960 [QDE88362.1]; BHS06_13520 [QDE89900.1]; BHS06_13695 [QDE89932.1]; BHS06_29900 [QDE92855.1]; BHS06_22230 [QDE91474.1]; BHS06_04955 [QDE88361.1]; BHS06_16965 [QDE90517.1]; BHS06_04930 [QDE88356.1]; BHS06_34155 [QDE93629.1]; BHS06_04945 [QDE88359.1]; BHS06_35415 [QDE93848.1]; BHS06_13170 [QDE89835.1]; BHS06_24585 [QDE91906.1]; BHS06_03715 [QDE88133.1]; BHS06_04950 [QDE88360.1]; BHS06_22225 (fragment) [QDE91473.1]; BHS06_15150 [QDE90191.1]; BHS06_15145 [QDE90190.1]; BHS06_34150 [QDE93628.1]; BHS06_21640 [QDE91372.1]; BHS06_29320 [QDE92751.1]; BHS06_05005 [QDE88371.1]; BHS06_04940 [QDE88358.1]; BHS06_04925 [QDE88355.1]
GT4+GT2 (1): BHS06_21650 [QDE91374.1]
GT4+GT4 (1): BHS06_25105 [QDE91994.1]
GT5 (1): BHS06_06080 [QDE88572.1]
GT9 (1): BHS06_22205 [QDE91470.1]
GT19 (1): BHS06_22255 [QDE91477.1]
GT20 (1): BHS06_05760 [QDE88513.1]
GT21 (1): BHS06_22650 [QDE91553.1]
GT26 (1): BHS06_35440 [QDE93852.1]
GT28 (1): BHS06_26330 [QDE94246.1]
GT30 (1): BHS06_22235 [QDE91475.1]
GT35 (1): BHS06_27440 [QDE92411.1]
GT51 (4): BHS06_24400 [QDE91875.1]; BHS06_10570 [QDE89361.1]; BHS06_27825 [QDE92480.1]; BHS06_24915 [QDE91959.1]
GT119 (2): BHS06_11775 [QDE89587.1]; BHS06_26335 [QDE92206.1]
GT121 (1): BHS06_13690 [QDE89931.1]
GTnc (3): BHS06_08500 [QDE94002.1]; BHS06_24355 [QDE91866.1]; BHS06_25285 [QDE92026.1]
PL9 (1): BHS06_29470 [QDE92779.1]
PL12 (1): BHS06_11985 [QDE89625.1]
PLnc (2): BHS06_32610 [QDE93350.1]; BHS06_13795 [QDE89951.1]
CE1 (1): BHS06_00080 [QDE87466.1]
CE2 (1): BHS06_09645 [QDE89195.1]
CE11 (1): BHS06_23405 [QDE91689.1]
AA10+CBM73 (1): BHS06_13255 [QDE89851.1]
CBM4+GH6 (1): BHS06_22855 [QDE91589.1]
CBM8+GH18 (1): BHS06_07735 [QDE93988.1]
CBM12+GH18 (1): BHS06_13210 [QDE89842.1]
CBM13 (1): BHS06_25675 [QDE92086.1]
CBM13+GH19 (1): BHS06_21255 [QDE91302.1]
CBM32 (5): BHS06_02580 [QDE87917.1]; BHS06_23135 (fragment) [QDE94198.1]; BHS06_23155 [QDE91645.1]; BHS06_24840 [QDE91944.1]; BHS06_12990 [QDE89802.1]
CBM48+GH13 (6): BHS06_02575 [QDE87916.1]; BHS06_17230 [QDE90562.1]; BHS06_02130 [QDE87836.1]; BHS06_07280 [QDE88791.1]; BHS06_25315 [QDE92032.1]; BHS06_25235 [QDE92016.1]
CBM50 (8): BHS06_24645 [QDE91915.1]; BHS06_02685 [QDE87937.1]; BHS06_02075 [QDE87825.1]; BHS06_25715 [QDE92093.1]; BHS06_20115 [QDE91089.1]; BHS06_20940 [QDE91243.1]; BHS06_10050 [QDE89268.1]; BHS06_13555 [QDE89907.1]
CBM50+CBM50+CBM50+GH19 (1): BHS06_35180 [QDE93804.1]
CBM63 (1): BHS06_16680 [QDE90472.1]

This is Myxococcus xanthus KF3.2.8c11.